CTP biosynthesis via de novo pathway in Micromonospora orduensis

Class: Pyrimidine metabolism. Proteins placed by automatic annotation (unreviewed entries).

Sub-pathway: UDP from UMP (UMPK route)
Step 1 of 1: UMP kinase (EC 2.7.4.22). Genes: pyrH (FHG89_25640, A0A5C4QFG0)
  UMP + ATP = UDP + ADP [RHEA:24400]

Sub-pathway: CTP from UDP
Step 2 of 2: CTP synthase (glutamine hydrolyzing) (EC 6.3.4.2). Genes: pyrG (FHG89_32445, A0A5C4Q7S3)
  UTP + L-glutamine + ATP + H2O = CTP + L-glutamate + ADP + phosphate + 2 H(+) [RHEA:26426]
  UTP + NH4(+) + ATP = CTP + ADP + phosphate + 2 H(+) [RHEA:16597]
  L-glutamine + H2O = L-glutamate + NH4(+) [RHEA:15889]
